Organism: Gossypium australe. Proteins placed by automatic annotation (unreviewed entries).

Other members. Genes: EPI10_013760 (A0A5B6UMF9), EPI10_014554 (A0A5B6VI09), EPI10_014553 (A0A5B6VI21), EPI10_016647 (A0A5B6VPF6), EPI10_012318 (A0A5B6WB38), EPI10_019743 (A0A5B6WBS1), EPI10_034029 (A0A5B6X8Z0)

Pathway: oxylipin biosynthesis (lipid metabolism) in Gossypium australe.
